L-phenylalanine biosynthesis in Pengzhenrongella sicca

Class: Amino-acid biosynthesis. Proteins placed by automatic annotation (unreviewed entries).

Sub-pathway: phenylpyruvate from prephenate
Step 1 of 1: prephenate dehydratase (EC 4.2.1.51). Genes: pheA (J4E96_00500, A0A8A4ZDV4)
  prephenate + H(+) = 3-phenylpyruvate + CO2 + H2O [RHEA:21648]
